# Propanoate metabolism - Methylovulum psychrotolerans
KEGG pathway mpsy00640
Organism: Methylovulum psychrotolerans (Prokaryotes > Bacteria > other Gammaproteobacteria > Methylovulum)
Projected from a reference pathway through KEGG orthologs, so not all of it need apply to this organism.
Class: Metabolism > Carbohydrate metabolism

Reactions:
* (Z)-But-2-ene-1,2,3-tricarboxylate <=> (2S,3R)-3-Hydroxybutane-1,2,3-tricarboxylate. (2S,3R)-3-Hydroxybutane-1,2,3-tricarboxylate <=> (Z)-But-2-ene-1,2,3-tricarboxylate + H2O (R04425, EC 4.2.1.99). Catalysed by aconitate hydratase 2 / 2-methylisocitrate dehydratase: acnB (CEK71_09165).
* Propanoyl-CoA <=> Propionyladenylate. Propionyladenylate + CoA <=> AMP + Propanoyl-CoA (R00926, EC 6.2.1.1). Catalysed by acetyl-CoA synthetase: acs (CEK71_04820).
* Propionyladenylate <=> Propanoate. ATP + Propanoate <=> Diphosphate + Propionyladenylate (R01354, EC 6.2.1.1). Catalysed by acetyl-CoA synthetase: acs.
* Enzyme N6-(dihydrolipoyl)lysine => Enzyme N6-(lipoyl)lysine. Enzyme N6-(dihydrolipoyl)lysine + NAD+ <=> Enzyme N6-(lipoyl)lysine + NADH + H+ (R07618, EC 1.8.1.4). Catalysed by dihydrolipoyl dehydrogenase: lpdA (CEK71_03210), lpdA (CEK71_06995).
* Propanoate <=> Propanoyl phosphate. ATP + Propanoate <=> ADP + Propanoyl phosphate (R01353, EC 2.7.2.1). Catalysed by acetate kinase: CEK71_17650.
* Acetyl-CoA => Malonyl-CoA. ATP + Acetyl-CoA + HCO3- <=> ADP + Orthophosphate + Malonyl-CoA (R00742, EC 6.4.1.2). Catalysed by acetyl-CoA carboxylase, biotin carboxylase subunit: accC (CEK71_10210); acetyl-CoA carboxylase carboxyl transferase subunit alpha: accA (CEK71_02025); acetyl-CoA carboxylase carboxyl transferase subunit beta: CEK71_08920; acetyl-CoA carboxylase biotin carboxyl carrier protein: accB (CEK71_10215).
* Succinate <=> Succinyl-CoA. ATP + Succinate + CoA <=> ADP + Orthophosphate + Succinyl-CoA (R00405, EC 6.2.1.5). Catalysed by succinyl-CoA synthetase alpha subunit: CEK71_16675; succinyl-CoA synthetase beta subunit: CEK71_16670.
